# Phosphonate and phosphinate metabolism - Hyphococcus flavus
KEGG pathway hfl00440
Organism: Hyphococcus flavus (Prokaryotes > Bacteria > Alphaproteobacteria > Hyphococcus)
Derived from the reference map by orthology, which does not show that the pathway is active here.
Class: Metabolism > Metabolism of other amino acids

Natural products containing carbon-phosphorous bonds, so-called C-P compounds, are derivatives of phosphonate and phosphinate with substitution of alkyl group for hydrogen of phosphorus-hydrogen bonds. C-P compounds have been found in many organisms, but only protists and bacteria, mostly Actinobacteria, have biosynthetic capacity. A common reaction in the biosynthetic pathway is C-P bond forming reaction from phosphoenolpyruvate (PEP) to phosphonopyruvate (PnPy) catalyzed by PEP phosphomutase. 2-Aminoethylphosphonate (AEP) is the most abundant C-P compound in the natural world. AEP derivatives include phosphonoprotein, phosphonoglycan, and phosphonolipid. Other known C-P compounds are bioactive substances used in medicine (antibiotics) and agriculture (herbicide) such as fosfomycin, FR-33289, rhizocticin, and bialaphos.

## Reactions
* Demethylphosphinothricin => N-Acetyldemethylphosphinothricin. Demethylphosphinothricin + Acetyl-CoA <=> N-Acetyldemethylphosphinothricin + CoA (R08871, EC 2.3.1.183). Catalysed by phosphinothricin acetyltransferase: PUV54_00930.
* L-Phosphinothricin => N-Acetylphosphinothricin. Acetyl-CoA + L-Phosphinothricin <=> CoA + N-Acetylphosphinothricin (R08938, EC 2.3.1.183). Catalysed by phosphinothricin acetyltransferase: PUV54_00930.
* alpha-D-Ribose 1,2-cyclic phosphate 5-phosphate => D-Ribose 1,5-bisphosphate. alpha-D-Ribose 1,2-cyclic phosphate 5-phosphate + H2O <=> D-Ribose 1,5-bisphosphate (R10205, EC 3.1.4.55). Catalysed by phosphoribosyl 1,2-cyclic phosphate phosphodiesterase: PUV54_13935.
